Adenosylcobalamin biosynthesis in Sulfobacillus thermosulfidooxidans DSM 9293

Class: Cofactor biosynthesis. Proteins placed by automatic annotation (unreviewed entries).

Sub-pathway: cob(II)yrinate a,c-diamide from sirohydrochlorin (anaerobic route)
Step 6 of 10: cobalt-precorrin-5B (C(1))-methyltransferase (EC 2.1.1.195). Genes: cbiD (SAMN00768000_2323, A0A1W1WH03)
  Co-precorrin-5B + S-adenosyl-L-methionine = Co-precorrin-6A + S-adenosyl-L-homocysteine [RHEA:26285]
Step 10 of 10: cobyrinate a,c-diamide synthase (glutamine-hydrolyzing) (EC 6.3.5.11). Genes: cbiA (SAMN00768000_3320, A0A1W1WLY6)
  cob(II)yrinate + 2 L-glutamine + 2 ATP + 2 H2O = cob(II)yrinate a,c diamide + 2 L-glutamate + 2 ADP + 2 phosphate + 2 H(+) [RHEA:26289]

Sub-pathway: adenosylcobalamin from cob(II)yrinate a,c-diamide
Step 2 of 7: corrinoid adenosyltransferase (EC 2.5.1.17). Genes: SAMN00768000_0519 (A0A1W1W7P7), SAMN00768000_3455 (A0A1W1WNJ3)
  2 cob(II)yrinate a,c diamide + reduced [electron-transfer flavoprotein] + 2 ATP = 2 adenosylcob(III)yrinate a,c-diamide + 2 triphosphate + oxidized [electron-transfer flavoprotein] + 3 H(+) [RHEA:11528]
  2 cob(II)alamin + reduced [electron-transfer flavoprotein] + 2 ATP = 2 adenosylcob(III)alamin + 2 triphosphate + oxidized [electron-transfer flavoprotein] + 3 H(+) [RHEA:28671]
Step 5 of 7: adenosylcobinamide-phosphate guanylyltransferase (EC 2.7.7.62); adenosylcobinamide kinase (EC 2.7.1.156). Genes: SAMN00768000_0118 (A0A1W1W6C7)
  adenosylcob(III)inamide phosphate + GTP + H(+) = adenosylcob(III)inamide-GDP + diphosphate [RHEA:22712]
  adenosylcob(III)inamide + GTP = adenosylcob(III)inamide phosphate + GDP + H(+) [RHEA:15765]
  adenosylcob(III)inamide + ATP = adenosylcob(III)inamide phosphate + ADP + H(+) [RHEA:15769]
Step 7 of 7: adenosylcobinamide-GDP ribazoletransferase (EC 2.7.8.26). Genes: cobS (SAMN00768000_0115, A0A1W1W6T9)
  alpha-ribazole 5'-phosphate + adenosylcob(III)inamide-GDP = adenosylcob(III)alamin 5'-phosphate + GMP + H(+) [RHEA:23560]
  alpha-ribazole + adenosylcob(III)inamide-GDP = adenosylcob(III)alamin + GMP + H(+) [RHEA:16049]

Not placed at a step:
Other members. Genes: cobQ (SAMN00768000_0117, A0A1W1W6E9), cobD (SAMN00768000_0116, A0A1W1W6L4), SAMN00768000_2319 (A0A1W1WGY8), SAMN00768000_2317 (A0A1W1WGZ4), SAMN00768000_2322 (A0A1W1WGZ7), SAMN00768000_2318 (A0A1W1WHA9), SAMN00768000_2316 (A0A1W1WHQ8)
